Organism: Pseudomonas aeruginosa UCBPP-PA14. Proteins placed by automatic annotation (unreviewed entries).

Sub-pathway: L-alanine and anthranilate from L-kynurenine
Step 1 of 1: kynureninase (EC 3.7.1.3). Genes: kynU (PA14_37610, A0A0H2ZAC8)
  L-kynurenine + H2O = anthranilate + L-alanine + H(+) [RHEA:16813]
  3-hydroxy-L-kynurenine + H2O = 3-hydroxyanthranilate + L-alanine + H(+) [RHEA:25143]

Pathway: L-kynurenine degradation (amino-acid degradation) in Pseudomonas aeruginosa UCBPP-PA14.
